Organism: Aquiflexum balticum DSM 16537. Proteins placed by automatic annotation (unreviewed entries).

Sub-pathway: L-glutamate 5-semialdehyde from L-glutamate
Step 1 of 2: glutamate 5-kinase (EC 2.7.2.11). Genes: proB (SAMN00777080_2973, A0A1W2H611)
  L-glutamate + ATP = L-glutamyl 5-phosphate + ADP [RHEA:14877]
Step 2 of 2: glutamate-5-semialdehyde dehydrogenase (EC 1.2.1.41). Genes: proA (SAMN00777080_2972, A0A1W2H6U9)
  L-glutamate 5-semialdehyde + phosphate + NADP(+) = L-glutamyl 5-phosphate + NADPH + H(+) [RHEA:19541]

Sub-pathway: L-proline from L-glutamate 5-semialdehyde
Step 1 of 1: pyrroline-5-carboxylate reductase (EC 1.5.1.2). Genes: proC (SAMN00777080_2703, A0A1W2H635)
  L-proline + NAD(+) = (S)-1-pyrroline-5-carboxylate + NADH + 2 H(+) [RHEA:14105]
  L-proline + NADP(+) = (S)-1-pyrroline-5-carboxylate + NADPH + 2 H(+) [RHEA:14109]

Not placed at a step:
Other members. Genes: SAMN00777080_2042 (A0A1W2H3E9)

Pathway: L-proline biosynthesis (amino-acid biosynthesis) in Aquiflexum balticum DSM 16537.
